LPS lipid A biosynthesis in Thauera aromatica K172

Class: Bacterial outer membrane biogenesis. Proteins placed by automatic annotation (unreviewed entries).

Member: glucosamine-1-phosphate N-acetyltransferase (EC 2.3.1.157); UDP-N-acetylglucosamine diphosphorylase (EC 2.7.7.23). Genes: glmU (Tharo_0844, A0A2R4BKE0)
  alpha-D-glucosamine 1-phosphate + acetyl-CoA = N-acetyl-alpha-D-glucosamine 1-phosphate + CoA + H(+) [RHEA:13725]
  N-acetyl-alpha-D-glucosamine 1-phosphate + UTP + H(+) = UDP-N-acetyl-alpha-D-glucosamine + diphosphate [RHEA:13509]
Member: UDP-3-O-(3-hydroxymyristoyl)glucosamine N-acyltransferase (EC 2.3.1.191). Genes: lpxD (Tharo_2057, A0A2R4BNU7)
  a UDP-3-O-[(3R)-3-hydroxyacyl]-alpha-D-glucosamine + a (3R)-hydroxyacyl-[ACP] = a UDP-2-N,3-O-bis[(3R)-3-hydroxyacyl]-alpha-D-glucosamine + holo-[ACP] + H(+) [RHEA:53836]
Member: lipid-A-disaccharide synthase (EC 2.4.1.182). Genes: lpxB (Tharo_2054, A0A2R4BNN8)
  a lipid X + a UDP-2-N,3-O-bis[(3R)-3-hydroxyacyl]-alpha-D-glucosamine = a lipid A disaccharide + UDP + H(+) [RHEA:67828]
